L-kynurenine degradation in Winogradskyella jejuensis

Class: Amino-acid degradation. Proteins placed by automatic annotation (unreviewed entries).

Sub-pathway: L-alanine and anthranilate from L-kynurenine
Step 1 of 1: kynureninase (EC 3.7.1.3). Genes: kynU (SAMN05444148_0503, A0A1M5L446)
  3-hydroxy-L-kynurenine + H2O = 3-hydroxyanthranilate + L-alanine + H(+) [RHEA:25143]
  L-kynurenine + H2O = anthranilate + L-alanine + H(+) [RHEA:16813]
